A KEGG organism pathway
Organism: Brucella anthropi OAB (Prokaryotes > Bacteria > Alphaproteobacteria > Brucella)
Derived from the reference map by orthology, which does not show that the pathway is active here.

[Reactions]
* L-Formylkynurenine => L-Kynurenine. L-Formylkynurenine + H2O <=> Formate + L-Kynurenine (R01959, EC 3.5.1.9). Catalysed by arylformamidase: DR92_3853, DR92_4251.
* 3-Hydroxy-L-kynurenine => 3-Hydroxyanthranilate. 3-Hydroxy-L-kynurenine + H2O <=> 3-Hydroxyanthranilate + L-Alanine (R02668, EC 3.7.1.3). Catalysed by kynureninase: DR92_4233.
* 3-Hydroxyanthranilate => 2-Amino-3-carboxymuconate semialdehyde. 3-Hydroxyanthranilate + Oxygen <=> 2-Amino-3-carboxymuconate semialdehyde (R02665, EC 1.13.11.6). Catalysed by 3-hydroxyanthranilate 3,4-dioxygenase: nbaC (DR92_3842).
* 3-Hydroxyanthranilate => Cinnavalininate. 2 3-Hydroxyanthranilate + 4 Oxygen <=> Cinnavalininate + 2 Superoxide + 2 Hydrogen peroxide + 2 H+ (R02670, EC 1.11.1.6). Catalysed by catalase: DR92_4484, katA (DR92_3449).
* Indole-3-acetaldehyde => Indole-3-acetate. Indole-3-acetaldehyde + NAD+ + H2O <=> Indole-3-acetate + NADH + H+ (R02678, EC 1.2.1.3). Catalysed by aldehyde dehydrogenase (NAD+): aldA (DR92_2710), DR92_848, DR92_3672.
* (Indol-3-yl)acetamide => Indole-3-acetate. (Indol-3-yl)acetamide + H2O <=> Indole-3-acetate + Ammonia (R03096, EC 3.5.1.4). Catalysed by amidase: DR92_3179, DR92_4003.
* L-Formylkynurenine => Formylanthranilate. L-Formylkynurenine + H2O <=> Formylanthranilate + L-Alanine (R03936, EC 3.7.1.3). Catalysed by kynureninase: DR92_4233.
* Formylanthranilate => Anthranilate. Formylanthranilate + H2O <=> Formate + Anthranilate (R00988, EC 3.5.1.9). Catalysed by arylformamidase: DR92_3853, DR92_4251.
* L-Kynurenine => Anthranilate. L-Kynurenine + H2O <=> Anthranilate + L-Alanine (R00987, EC 3.7.1.3). Catalysed by kynureninase: DR92_4233.
* 2-Oxoadipate => Glutaryl-CoA. 2-Oxoadipate + CoA + NAD+ <=> Glutaryl-CoA + CO2 + NADH + H+ (R01933, EC 1.2.1.-). Catalysed by dihydrolipoyl dehydrogenase: lpdA (DR92_1555), lpdA (DR92_479), lpdA (DR92_2932); 2-oxoglutarate dehydrogenase E2 component (dihydrolipoamide succinyltransferase): sucB (DR92_475).
* Glutaryl-CoA => Crotonoyl-CoA. Glutaryl-CoA + Electron-transferring flavoprotein <=> Crotonoyl-CoA + Reduced electron-transferring flavoprotein + CO2 (R02488, EC 1.3.8.6). Catalysed by glutaryl-CoA dehydrogenase: DR92_1673.
* Crotonoyl-CoA => (S)-3-Hydroxybutanoyl-CoA. (S)-3-Hydroxybutanoyl-CoA <=> Crotonoyl-CoA + H2O (R03026, EC 4.2.1.17). Catalysed by enoyl-CoA hydratase: DR92_250; 3-hydroxyacyl-CoA dehydrogenase / enoyl-CoA hydratase / 3-hydroxybutyryl-CoA epimerase: DR92_4224.
* (S)-3-Hydroxybutanoyl-CoA => Acetoacetyl-CoA. (S)-3-Hydroxybutanoyl-CoA + NAD+ <=> Acetoacetyl-CoA + NADH + H+ (R01975, EC 1.1.1.35). Catalysed by 3-hydroxyacyl-CoA dehydrogenase / enoyl-CoA hydratase / 3-hydroxybutyryl-CoA epimerase: DR92_4224.
* Acetoacetyl-CoA => Acetyl-CoA. 2 Acetyl-CoA <=> CoA + Acetoacetyl-CoA (R00238, EC 2.3.1.9). Catalysed by acetyl-CoA C-acetyltransferase: DR92_4223, phbA (DR92_681), DR92_3396.
* 5-Hydroxy-N-formylkynurenine => 5-Hydroxykynurenine. 5-Hydroxy-N-formylkynurenine + H2O <=> 5-Hydroxykynurenine + Formate (R04911, EC 3.5.1.9). Catalysed by arylformamidase: DR92_3853, DR92_4251.
* 5-Hydroxyindoleacetaldehyde => 5-Hydroxyindoleacetate. 5-Hydroxyindoleacetaldehyde + NAD+ + H2O <=> 5-Hydroxyindoleacetate + H+ + NADH (R04903, EC 1.2.1.3). Catalysed by aldehyde dehydrogenase (NAD+): aldA, DR92_848, DR92_3672.

[Compounds on the reference map, across all species]
Acetyl-CoA; L-Tryptophan; Anthranilate; 2-Oxoadipate; L-Kynurenine; Indolepyruvate; Acetoacetyl-CoA; Tryptamine; Indole; Glutaryl-CoA; 3-Hydroxyanthranilate; Indole-3-acetaldehyde; 5-Hydroxy-L-tryptophan; Serotonin; Crotonoyl-CoA; Indole-3-acetate; Indole-3-ethanol; N-Acetylserotonin; 7,8-Dihydroxykynurenate; (S)-3-Hydroxybutanoyl-CoA; 7,8-Dihydro-7,8-dihydroxykynurenate; 4-(2-Aminophenyl)-2,4-dioxobutanoate; Melatonin; 4-Hydroxy-2-quinolinecarboxylic acid; 2-Aminophenol; 2-Aminophenoxazin-3-one; N-Acetylisatin; 2-Aminomuconate; N-Acetylindoxyl; Xanthurenic acid; (Indol-3-yl)acetamide; L-Formylkynurenine; 2,3-Dihydroxyindole; Indole-3-acetaldehyde oxime; 3-Indoleacetonitrile; 3-Hydroxy-L-kynurenine; (Indol-3-yl)glycolaldehyde; gamma-Oxalocrotonate; 2-Formylaminobenzaldehyde; Quinolinate; 2-Aminomuconate semialdehyde; 2-Amino-3-carboxymuconate semialdehyde; 5-Hydroxyindoleacetaldehyde; 5-Hydroxyindoleacetate; 3-Hydroxykynurenamine; 4,8-Dihydroxyquinoline; 5-Hydroxykynurenamine; 4,6-Dihydroxyquinoline; Cinnavalininate; 5-(3'-Carboxy-3'-oxopropenyl)-4,6-dihydroxypicolinate; Formyl-N-acetyl-5-methoxykynurenamine; 6-Hydroxymelatonin; 3-Methylindolepyruvate; 4-(2-Amino-3-hydroxyphenyl)-2,4-dioxobutanoate; 5-Hydroxyindolepyruvate; Formyl-5-hydroxykynurenamine; 5-Hydroxy-N-formylkynurenine; 5-Hydroxykynurenine; 4-(2-Amino-5-hydroxyphenyl)-2,4-dioxobutanoate; Formylanthranilate; 5-(2'-Formylethyl)-4,6-dihydroxypicolinate; 5-(2'-Carboxyethyl)-4,6-dihydroxypicolinate; 5-(3'-Carboxy-3'-oxopropyl)-4,6-dihydroxypicolinate; Indoxyl; 5-Methoxytryptamine; 5-Methoxyindoleacetate; 6-Hydroxykynurenate; 8-Methoxykynurenate; 3-Methoxyanthranilate; 5-Hydroxyindoleacetylglycine; 3-Methyldioxyindole; 2-Formaminobenzoylacetate; Glucobrassicin; N-Methylserotonin; N-Methyltryptamine; Skatole; Picolinic acid; Indolylmethylthiohydroximate; Indolylmethyl-desulfoglucosinolate; S-(Indolylmethylthiohydroximoyl)-L-cysteine; N-Hydroxyl-tryptamine; (R)-(Indol-3-yl)lactate; 2-Oxoindole-3-acetate

Name of this pathway: Tryptophan metabolism - Brucella anthropi OAB
KEGG pathway oah00380
Class: Metabolism > Amino acid metabolism

[Related pathways]
* Glycolysis / Gluconeogenesis; Benzoate degradation; Phenylalanine, tyrosine and tryptophan biosynthesis; Aminobenzoate degradation; Nicotinate and nicotinamide metabolism
